Lipids in Sinomonas atrocyanea KCTC 3377
Subsystem of EMBL GEMs Sinomonas atrocyanea KCTC 3377, a genome-scale metabolic model of Sinomonas atrocyanea KCTC 3377. It holds 6 reactions and 5 genes.
The model file names no subsystems; reactions are grouped by the subsystem or pathway that their identifiers have in BiGG, VMH, KEGG or MetaCyc, so a group may be only a fragment of its pathway.

1. Acetyl CoA C acyltransferase  decanoyl CoA, EC 2.3.1.16
   Acetyl-CoA + Decanoyl CoA <=> 3-Oxododecanoyl-CoA + Coenzyme A  (cytosol)
   Genes: WP_066498063.1

2. Acetyl CoA C acyltransferase  dodecanoyl CoA
   Acetyl-CoA + Dodecanoyl CoA n C120CoA <=> 3-Oxotetradecanoyl-CoA + Coenzyme A  (cytosol)
   Genes: WP_066498063.1

3. Acyl CoA dehydrogenase  2 methylbutnoyl CoA, EC 1.3.99.2
   O2 + 2 2-Methylbutanoyl-CoA => 2 H2O + 2 Trans-2-Methylbut-2-enoyl-CoA  (cytosol)
   Genes: WP_066497193.1

4. Acyl CoA dehydrogenase  decanoyl CoA, EC 1.1.1, 1.3.99.3
   Nicotinamide adenine dinucleotide + Decanoyl CoA <=> Trans-Dec-2-enoyl-CoA + H+ + Nicotinamide adenine dinucleotide - reduced  (cytosol)
   Genes: WP_066494986.1

5. Acyl CoA dehydrogenase  dodecanoyl CoA
   Nicotinamide adenine dinucleotide + Dodecanoyl CoA n C120CoA <=> H+ + Nicotinamide adenine dinucleotide - reduced + Trans Dodec 2 enoyl CoA  (cytosol)
   Genes: WP_066494986.1

6. B-ketoacyl synthetase (n-C14:0), EC 2.3.1.41
   Acetyl-CoA + 17 H+ + 6 Malonyl-CoA + 12 Nicotinamide adenine dinucleotide phosphate - reduced => 6 CO2 + 7 Coenzyme A + 5 H2O + 12 Nicotinamide adenine dinucleotide phosphate + Tetradecanoate (n-C14:0)  (cytosol)
   Genes: WP_066498245.1 and WP_066501528.1

Genes: WP_066498063.1, WP_066497193.1, WP_066494986.1, WP_066498245.1, WP_066501528.1